Organism: Fregata magnificens. Proteins placed by automatic annotation (unreviewed entries).

Member: cholesterol 7-desaturase (EC 1.14.19.21). Genes: Daf36 (FREMAG_R01537, A0A850VQZ5)
  cholesterol + NADPH + O2 + H(+) = 7-dehydrocholesterol + NADP(+) + 2 H2O [RHEA:45024]
  cholesterol + NADH + O2 + H(+) = 7-dehydrocholesterol + NAD(+) + 2 H2O [RHEA:51644]

Pathway: dafachronic acid biosynthesis (steroid hormone biosynthesis) in Fregata magnificens.
